Pathway: Glycolysis / Gluconeogenesis - Jeotgalibaca ciconiae
KEGG pathway jeh00010
Organism: Jeotgalibaca ciconiae (Prokaryotes > Bacteria > Bacilli > Jeotgalibaca)
Genes are placed on KEGG's reference pathway by orthology. The organism may not use every step.
Class: Metabolism > Carbohydrate metabolism

Glycolysis is the process of converting glucose into pyruvate and generating small amounts of ATP (energy) and NADH (reducing power). It is a central pathway that produces important precursor metabolites: six-carbon compounds of glucose-6P and fructose-6P and three-carbon compounds of glycerone-P, glyceraldehyde-3P, glycerate-3P, phosphoenolpyruvate, and pyruvate. Acetyl-CoA, another important precursor metabolite, is produced by oxidative decarboxylation of pyruvate. When the enzyme genes of this pathway are examined in completely sequenced genomes, the reaction steps of three-carbon compounds from glycerone-P to pyruvate form a conserved core module, which is found in almost all organisms and which sometimes contains operon structures in bacterial genomes. Gluconeogenesis is a synthesis pathway of glucose from noncarbohydrate precursors. It is essentially a reversal of glycolysis with minor variations of alternative paths.

Glycolysis (Embden-Meyerhof pathway), glucose => pyruvate (module M00001, complete in this genome)
1) alpha-D-Glucose => alpha-D-Glucose 6-phosphate. ATP + alpha-D-Glucose <=> ADP + alpha-D-Glucose 6-phosphate (R01786, EC 2.7.1.2). Catalysed by glucokinase: EJN90_02680, EJN90_11755.
2) alpha-D-Glucose 6-phosphate <=> D-Fructose 6-phosphate (R13199, EC 5.3.1.9). Catalysed by glucose-6-phosphate isomerase: EJN90_13405.
3) D-Fructose 6-phosphate => D-Fructose 1,6-bisphosphate. ATP + D-Fructose 6-phosphate <=> ADP + D-Fructose 1,6-bisphosphate (R00756, EC 2.7.1.11). Catalysed by 6-phosphofructokinase 1: pfkA (EJN90_11915).
4) D-Fructose 1,6-bisphosphate <=> Glycerone phosphate + D-Glyceraldehyde 3-phosphate (R01068, EC 4.1.2.13). Catalysed by fructose-bisphosphate aldolase, class I: EJN90_09540.
5) Glycerone phosphate <=> D-Glyceraldehyde 3-phosphate. D-Glyceraldehyde 3-phosphate <=> Glycerone phosphate (R01015, EC 5.3.1.1). Catalysed by triosephosphate isomerase (TIM): EJN90_00355.
6) D-Glyceraldehyde 3-phosphate <=> 3-Phospho-D-glyceroyl phosphate. D-Glyceraldehyde 3-phosphate + Orthophosphate + NAD+ <=> 3-Phospho-D-glyceroyl phosphate + NADH + H+ (R01061, EC 1.2.1.12). Catalysed by glyceraldehyde 3-phosphate dehydrogenase (phosphorylating): gap (EJN90_00365).
7) 3-Phospho-D-glyceroyl phosphate <=> 3-Phospho-D-glycerate. ATP + 3-Phospho-D-glycerate <=> ADP + 3-Phospho-D-glyceroyl phosphate (R01512, EC 2.7.2.3). Catalysed by phosphoglycerate kinase: EJN90_00360.
8) 3-Phospho-D-glycerate <=> 2-Phospho-D-glycerate. 2-Phospho-D-glycerate <=> 3-Phospho-D-glycerate (R01518, EC 5.4.2.11, 5.4.2.12). Catalysed by 2,3-bisphosphoglycerate-dependent phosphoglycerate mutase: EJN90_11445; 2,3-bisphosphoglycerate-independent phosphoglycerate mutase: EJN90_00350.
9) 2-Phospho-D-glycerate <=> Phosphoenolpyruvate. 2-Phospho-D-glycerate <=> Phosphoenolpyruvate + H2O (R00658, EC 4.2.1.11). Catalysed by enolase 1/2/3: EJN90_00345.
10) Phosphoenolpyruvate => Pyruvate. ATP + Pyruvate <=> ADP + Phosphoenolpyruvate (R00200, EC 2.7.1.40). Catalysed by pyruvate kinase: pyk (EJN90_11920).

Gluconeogenesis, oxaloacetate => fructose-6P (module M00003, complete in this genome)
1) Oxaloacetate => Phosphoenolpyruvate. ATP + Oxaloacetate <=> ADP + Phosphoenolpyruvate + CO2 (R00341, EC 4.1.1.49). Catalysed by phosphoenolpyruvate carboxykinase (ATP): EJN90_12200.
2) Phosphoenolpyruvate <=> 2-Phospho-D-glycerate. Reaction R00658 (EJN90_00345), as in step 9 of module M00001.
3) 2-Phospho-D-glycerate <=> 3-Phospho-D-glycerate. Reaction R01518 (EJN90_11445, EJN90_00350), as in step 8 of module M00001.
4) 3-Phospho-D-glycerate <=> 3-Phospho-D-glyceroyl phosphate. Reaction R01512 (EJN90_00360), as in step 7 of module M00001.
5) 3-Phospho-D-glyceroyl phosphate <=> D-Glyceraldehyde 3-phosphate. Reaction R01061 (gap), as in step 6 of module M00001.
6) D-Glyceraldehyde 3-phosphate <=> Glycerone phosphate. Reaction R01015 (EJN90_00355), as in step 5 of module M00001.
7) Glycerone phosphate + D-Glyceraldehyde 3-phosphate <=> D-Fructose 1,6-bisphosphate. Reaction R01068 (EJN90_09540), as in step 4 of module M00001.
8) D-Fructose 1,6-bisphosphate => D-Fructose 6-phosphate. D-Fructose 1,6-bisphosphate + H2O <=> D-Fructose 6-phosphate + Orthophosphate (R00762, EC 3.1.3.11). Catalysed by fructose-1,6-bisphosphatase III: EJN90_00295.

Pyruvate oxidation, pyruvate => acetyl-CoA (module M00307, complete in this genome)
1) Pyruvate + Thiamin diphosphate => 2-(alpha-Hydroxyethyl)thiamine diphosphate. Pyruvate + Thiamin diphosphate <=> 2-(alpha-Hydroxyethyl)thiamine diphosphate + CO2 (R00014, EC 1.2.4.1). Catalysed by pyruvate dehydrogenase E1 component subunit alpha: pdhA (EJN90_11225); pyruvate dehydrogenase E1 component subunit beta: EJN90_11230.
2) 2-(alpha-Hydroxyethyl)thiamine diphosphate + Enzyme N6-(lipoyl)lysine <=> [Dihydrolipoyllysine-residue acetyltransferase] S-acetyldihydrolipoyllysine + Thiamin diphosphate (R03270, EC 1.2.4.1). Catalysed by pyruvate dehydrogenase E1 component subunit alpha: pdhA; pyruvate dehydrogenase E1 component subunit beta: EJN90_11230.
3) [Dihydrolipoyllysine-residue acetyltransferase] S-acetyldihydrolipoyllysine <=> Acetyl-CoA + Enzyme N6-(dihydrolipoyl)lysine. Acetyl-CoA + Enzyme N6-(dihydrolipoyl)lysine <=> CoA + [Dihydrolipoyllysine-residue acetyltransferase] S-acetyldihydrolipoyllysine (R02569, EC 2.3.1.12). Catalysed by pyruvate dehydrogenase E2 component (dihydrolipoyllysine-residue acetyltransferase): EJN90_11235.
Alternative to steps 1-3: Pyruvate => Acetyl-CoA. Pyruvate + CoA + NAD+ <=> Acetyl-CoA + CO2 + NADH + H+ (R00209, EC 1.2.1.104). Catalysed by pyruvate dehydrogenase E1 component subunit alpha: pdhA; pyruvate dehydrogenase E1 component subunit beta: EJN90_11230; dihydrolipoyl dehydrogenase: lpdA (EJN90_11240); pyruvate dehydrogenase E2 component (dihydrolipoyllysine-residue acetyltransferase): EJN90_11235.
4) Enzyme N6-(dihydrolipoyl)lysine <=> Enzyme N6-(lipoyl)lysine. Enzyme N6-(dihydrolipoyl)lysine + NAD+ <=> Enzyme N6-(lipoyl)lysine + NADH + H+ (R07618, EC 1.8.1.4). Catalysed by dihydrolipoyl dehydrogenase: lpdA.

Further reactions
alpha-D-Glucose <=> beta-D-Glucose (R01602, EC 5.1.3.3). Catalysed by aldose 1-epimerase: EJN90_07635.
beta-D-Glucose => beta-D-Glucose 6-phosphate. ATP + beta-D-Glucose <=> ADP + beta-D-Glucose 6-phosphate (R01600, EC 2.7.1.2). Catalysed by glucokinase: EJN90_02680, EJN90_11755.
alpha-D-Glucose 6-phosphate <=> beta-D-Glucose 6-phosphate (R02739, EC 5.3.1.9). Catalysed by glucose-6-phosphate isomerase: EJN90_13405.
alpha-D-Glucose 6-phosphate <=> beta-D-Fructose 6-phosphate (R02740, EC 5.3.1.9). Catalysed by glucose-6-phosphate isomerase: EJN90_13405.
(S)-Lactate <=> Pyruvate. (S)-Lactate + NAD+ <=> Pyruvate + NADH + H+ (R00703, EC 1.1.1.27). Catalysed by L-lactate dehydrogenase: EJN90_01770, EJN90_03690.
Ethanol <=> Acetaldehyde. Ethanol + NAD+ <=> Acetaldehyde + NADH + H+ (R00754, EC 1.1.1.1). Catalysed by S-(hydroxymethyl)glutathione dehydrogenase / alcohol dehydrogenase: EJN90_04755; acetaldehyde dehydrogenase / alcohol dehydrogenase: EJN90_11670.
D-Glucose 1-phosphate <=> alpha-D-Glucose 6-phosphate (R00959, EC 5.4.2.2). Catalysed by phosphoglucomutase: EJN90_08155.
D-Glucose => alpha-D-Glucose 6-phosphate. Protein N(pi)-phospho-L-histidine + D-Glucose <=> Protein histidine + alpha-D-Glucose 6-phosphate (R02738, EC 2.7.1.199). Catalysed by sugar PTS system EIIA component: EJN90_00545; maltose/glucose PTS system EIICB component: EJN90_04645, EJN90_09170, EJN90_09385; glucose PTS system EIICBA or EIICB component: EJN90_04475.
Salicin => Salicin 6-phosphate. Protein N(pi)-phospho-L-histidine + Salicin <=> Protein histidine + Salicin 6-phosphate (R04394, EC 2.7.1.-). Catalysed by sugar PTS system EIIA component: EJN90_00545.
Salicin 6-phosphate => beta-D-Glucose 6-phosphate. Salicin 6-phosphate + H2O <=> Salicyl alcohol + beta-D-Glucose 6-phosphate (R05134, EC 3.2.1.86). Catalysed by 6-phospho-beta-glucosidase: EJN90_05035; 6-phospho-beta-glucosidase: EJN90_02065, EJN90_04035, EJN90_05145, EJN90_06830, EJN90_07720, EJN90_13565.
Arbutin => Arbutin 6-phosphate. Protein N(pi)-phospho-L-histidine + Arbutin <=> Protein histidine + Arbutin 6-phosphate (R05132, EC 2.7.1.-). Catalysed by sugar PTS system EIIA component: EJN90_00545.
Arbutin 6-phosphate => beta-D-Glucose 6-phosphate. Arbutin 6-phosphate + H2O <=> Hydroquinone + beta-D-Glucose 6-phosphate (R05133, EC 3.2.1.86). Catalysed by 6-phospho-beta-glucosidase: EJN90_05035; 6-phospho-beta-glucosidase: EJN90_02065, EJN90_04035, EJN90_05145, EJN90_06830, EJN90_07720, EJN90_13565.

Modules complete in this genome
Glycolysis, core module involving three-carbon compounds (M00002)
Gluconeogenesis, oxaloacetate => fructose-6P (M00003)
Glycolysis (Embden-Meyerhof pathway), glucose => pyruvate (M00001)
Pyruvate oxidation, pyruvate => acetyl-CoA (M00307)
